Organism: Anaeromicropila herbilytica TB5, genome GCF_016591975.1 (Clostridia); 41 of 67 orthologous groups of one pathway present.

- DusA, tRNA-dihydrouridine synthase (COG0042; EC 1.3.1.91): bsdtb5_RS03365 (WP_271714644.1, 312 aa), bsdtb5_RS05165 (WP_271714970.1, 334 aa)
  (1) 5,6-dihydrouridine(20) in tRNA + NADP(+) = uridine(20) in tRNA + NADPH + H(+). (2) 5,6-dihydrouridine(20) in tRNA + NAD(+) = uridine(20) in tRNA + NADH + H(+)
- MiaA, tRNA A37 N6-isopentenylltransferase MiaA (COG0324; EC 2.5.1.75): bsdtb5_RS13060 (WP_271712424.1, 320 aa)
  adenosine(37) in tRNA + dimethylallyl diphosphate = N(6)-dimethylallyladenosine(37) in tRNA + diphosphate
- MiaB, tRNA A37 methylthiotransferase MiaB (COG0621; EC 2.8.4.3): bsdtb5_RS09815 (WP_271715838.1, 477 aa), bsdtb5_RS13720 (WP_271712545.1, 445 aa), bsdtb5_RS15160 (WP_271716120.1, 479 aa)
  N(6)-dimethylallyladenosine(37) in tRNA + (sulfur carrier)-SH + AH2 + 2 S-adenosyl-L-methionine = 2-methylsulfanyl-N(6)-dimethylallyladenosine(37) in tRNA + (sulfur carrier)-H + 5'-deoxyadenosine + L-methionine + A + S-adenosyl-L-homocysteine + 2 H(+)
- TsaB, tRNA A37 threonylcarbamoyladenosine modification protein TsaB (COG1214): bsdtb5_RS04860 (WP_271714935.1, 237 aa)
- TsaC, tRNA A37 threonylcarbamoyladenosine synthetase subunit TsaC/SUA5/YrdC (COG0009; EC 2.7.7.87): bsdtb5_RS20635 (WP_271716156.1, 352 aa)
  L-threonine + hydrogencarbonate + ATP = L-threonylcarbamoyladenylate + diphosphate + H2O
- TsaD, tRNA A37 threonylcarbamoyltransferase TsaD (COG0533; EC 2.3.1.234): bsdtb5_RS04880 (WP_271716048.1, 342 aa)
  L-threonylcarbamoyladenylate + adenosine(37) in tRNA = N(6)-L-threonylcarbamoyladenosine(37) in tRNA + AMP + H(+)
- TsaE, tRNA A37 threonylcarbamoyladenosine biosynthesis protein TsaE (COG0802): bsdtb5_RS04855 (WP_271714934.1, 144 aa)
- TcdA, tRNA A37 threonylcarbamoyladenosine dehydratase (COG1179): bsdtb5_RS17490 (WP_271713255.1, 252 aa)
- Bud32, tRNA A37 threonylcarbamoyltransferase component Bud32 (COG3642): bsdtb5_RS03140 (WP_271714600.1, 177 aa)
- Trm11, tRNA G10 N-methylase Trm11 (COG1041; EC 2.1.1.214): bsdtb5_RS09130 (WP_271715710.1, 508 aa)
  guanosine(10) in tRNA + S-adenosyl-L-methionine = N(2)-methylguanosine(10) in tRNA + S-adenosyl-L-homocysteine + H(+)
- TrmB, tRNA G46 N7-methylase TrmB (COG0220; EC 2.1.1.33): bsdtb5_RS21595 (WP_271713991.1, 211 aa)
  guanosine(46) in tRNA + S-adenosyl-L-methionine = N(7)-methylguanosine(46) in tRNA + S-adenosyl-L-homocysteine
- TrmD, tRNA G37 N-methylase TrmD (COG0336; EC 2.1.1.228): bsdtb5_RS13205 (WP_271716103.1, 242 aa)
  guanosine(37) in tRNA + S-adenosyl-L-methionine = N(1)-methylguanosine(37) in tRNA + S-adenosyl-L-homocysteine + H(+)
- MnmA, tRNA U34 2-thiouridine synthase MnmA/TrmU, contains the PP-loop ATPase domain (COG0482; EC 2.8.1.13): bsdtb5_RS14575 (WP_271712707.1, 358 aa)
  S-sulfanyl-L-cysteinyl-[protein] + uridine(34) in tRNA + AH2 + ATP = 2-thiouridine(34) in tRNA + L-cysteinyl-[protein] + A + AMP + diphosphate + H(+)
- MnmE, tRNA U34 5-carboxymethylaminomethyl modifying GTPase MnmE/TrmE (COG0486): bsdtb5_RS21725 (WP_271714015.1, 458 aa)
- MnmG, tRNA U34 5-carboxymethylaminomethyl modifying enzyme MnmG/GidA (COG0445): bsdtb5_RS21720 (WP_271716165.1, 626 aa)
- PcnB, tRNA nucleotidyltransferase/poly(A) polymerase (COG0617; EC 2.7.7.72): bsdtb5_RS00375 (WP_271714079.1, 447 aa)
  a tRNA precursor + 2 CTP + ATP = a tRNA with a 3' CCA end + 3 diphosphate
- QueA, S-adenosylmethionine:tRNA-ribosyltransferase-isomerase (queuine synthetase) (COG0809; EC 2.4.99.17): bsdtb5_RS08450 (WP_271715586.1, 350 aa)
  7-aminomethyl-7-carbaguanosine(34) in tRNA + S-adenosyl-L-methionine = epoxyqueuosine(34) in tRNA + adenine + L-methionine + 2 H(+)
- QueC, 7-cyano-7-deazaguanine synthase (queuosine biosynthesis) (COG0603; EC 6.3.4.20): bsdtb5_RS18920 (WP_271713522.1, 229 aa)
  7-carboxy-7-carbaguanine + NH4(+) + 2 ATP = 7-cyano-7-carbaguanine + 2 AMP + 2 diphosphate + 2 H(+)
- QueE, 7-carboxy-7-deazaguanine synthase NrdG/QueE (COG0602; EC:4.3.99.3): bsdtb5_RS16570 (WP_271713084.1, 172 aa)
  6-carboxy-5,6,7,8-tetrahydropterin + H(+) = 7-carboxy-7-carbaguanine + NH4(+)
- QueFC, NADPH-dependent 7-cyano-7-deazaguanine reductase QueF, C-terminal domain (COG0780; EC 1.7.1.13): bsdtb5_RS18930 (WP_271713524.1, 165 aa)
  7-aminomethyl-7-carbaguanine + 2 NADP(+) = 7-cyano-7-carbaguanine + 2 NADPH + 3 H(+)
- QueG, Epoxyqueuosine reductase QueG (queuosine biosynthesis) (COG1600; EC 1.17.99.6): bsdtb5_RS02425 (WP_271714462.1, 219 aa), bsdtb5_RS10300 (WP_271715929.1, 246 aa), bsdtb5_RS15300 (WP_271712842.1, 277 aa)
  epoxyqueuosine(34) in tRNA + AH2 = queuosine(34) in tRNA + A + H2O
- SpoU, tRNA G18 (ribose-2'-O)-methylase SpoU (COG0566; EC 2.1.1.34): bsdtb5_RS05115 (WP_271714960.1, 261 aa), bsdtb5_RS10405 (WP_271715949.1, 57 aa), bsdtb5_RS10410 (WP_271715950.1, 221 aa), bsdtb5_RS18635 (WP_271713468.1, 246 aa)
  guanosine(18) in tRNA + S-adenosyl-L-methionine = 2'-O-methylguanosine(18) in tRNA + S-adenosyl-L-homocysteine + H(+)
- TadA, tRNA(Arg) A34 adenosine deaminase TadA (COG0590; EC 3.5.4.33): bsdtb5_RS00260 (WP_271716027.1, 165 aa)
  adenosine(34) in tRNA + H2O + H(+) = inosine(34) in tRNA + NH4(+)
- RluF, tRNA(Tyr)-35 pseudouridylate synthase RluF (COG1187): bsdtb5_RS09390 (WP_271715756.1, 238 aa), bsdtb5_RS15025 (WP_271712794.1, 479 aa), bsdtb5_RS19440 (WP_271713613.1, 260 aa)
- Tgt, Queuine/archaeosine tRNA-ribosyltransferase (COG0343; EC 2.4.2.29): bsdtb5_RS06235 (WP_271715169.1, 378 aa)
  7-aminomethyl-7-carbaguanine + guanosine(34) in tRNA = 7-aminomethyl-7-carbaguanosine(34) in tRNA + guanine
- TilS, tRNA(Ile)-lysidine synthase TilS/MesJ or tRNA-C32 2-thiocytidine synthase TtcA (COG0037; EC 6.3.4.19;EC 2.8.1.-): bsdtb5_RS01480 (WP_271714287.1, 480 aa), bsdtb5_RS09055 (WP_271715696.1, 281 aa), bsdtb5_RS10230 (WP_271715916.1, 247 aa)
  cytidine(34) in tRNA(Ile2) + L-lysine + ATP = lysidine(34) in tRNA(Ile2) + AMP + diphosphate + H(+)
- TmcAL, tRNA(Met) C34-N4-acetylcytidine synthase TmcAL (COG1323; EC 6.3.4.-): bsdtb5_RS09075 (WP_271715700.1, 419 aa)
- Trm4, tRNA-C34 or C48 C5-methylase Trm4/Trm9 (COG0144; EC:2.1.1.229;EC 2.1.1.-): bsdtb5_RS09385 (WP_271715755.1, 455 aa), bsdtb5_RS14450 (WP_271712683.1, 452 aa)
  5-(carboxymethyl)uridine(34) in tRNA + S-adenosyl-L-methionine = 5-(2-methoxy-2-oxoethyl)uridine(34) in tRNA + S-adenosyl-L-homocysteine
- TrmA, tRNA/tmRNA/rRNA uracil-C5-methylase, TrmA/RlmC/RlmD family (COG2265; EC 2.1.1.35;EC 2.1.1.189;EC 2.1.1.190): bsdtb5_RS08240 (WP_271715549.1, 454 aa)
  uridine(54) in tRNA + S-adenosyl-L-methionine = 5-methyluridine(54) in tRNA + S-adenosyl-L-homocysteine + H(+); uridine(747) in 23S rRNA + S-adenosyl-L-methionine = 5-methyluridine(747) in 23S rRNA + S-adenosyl-L-homocysteine + H(+); uridine(1939) in 23S rRNA + S-adenosyl-L-methionine = 5-methyluridine(1939) in 23S rRNA + S-adenosyl-L-homocysteine + H(+)
- Dcm, tRNA-C38 C5-methylase DNMT2/TRDMT1 (COG0270; EC 2.1.1.204): bsdtb5_RS15010 (WP_271712791.1, 431 aa)
  cytidine(38) in tRNA + S-adenosyl-L-methionine = 5-methylcytidine(38) in tRNA + S-adenosyl-L-homocysteine + H(+)
- CmoB, tRNA-U34 carboxymethyltransferase CmoB (COG0500; EC 2.5.1.-): bsdtb5_RS02065 (WP_271714396.1, 202 aa), bsdtb5_RS19195 (WP_271713565.1, 210 aa), bsdtb5_RS20590 (WP_271716155.1, 385 aa)
- CmoM, tRNA-U34 5-carboxymethoxyuridine methylase CmoM (COG2227; EC:2.1.1.-): bsdtb5_RS01740 (WP_271714333.1, 245 aa), bsdtb5_RS04775 (WP_271714918.1, 195 aa), bsdtb5_RS11210 (WP_271712070.1, 210 aa), bsdtb5_RS11310 (WP_271712090.1, 242 aa), bsdtb5_RS11540 (WP_271712134.1, 218 aa), bsdtb5_RS17635 (WP_271713281.1, 1479 aa), bsdtb5_RS18870 (WP_271713513.1, 263 aa)
- TapT, tRNA-U47 aminocarboxypropyltransferase TapT (COG1187; EC:2.5.1.25): bsdtb5_RS09390 (WP_271715756.1, 238 aa), bsdtb5_RS15025 (WP_271712794.1, 479 aa), bsdtb5_RS19440 (WP_271713613.1, 260 aa)
  a uridine in tRNA + S-adenosyl-L-methionine = a 3-[(3S)-3-amino-3-carboxypropyl]uridine in tRNA + S-methyl-5'-thioadenosine + H(+)
- TrmK, tRNA-A22 N1-methylase (COG2384; EC 2.1.1.217): bsdtb5_RS17750 (WP_271713300.1, 255 aa)
  adenosine(22) in tRNA + S-adenosyl-L-methionine = N(1)-methyladenosine(22) in tRNA + S-adenosyl-L-homocysteine + H(+)
- TrmL, tRNA(Leu) C34 or U34 (ribose-2'-O)-methylase TrmL, contains SPOUT domain (COG0219; EC 2.1.1.207): bsdtb5_RS02310 (WP_271714442.1, 165 aa)
  (1) cytidine(34) in tRNA + S-adenosyl-L-methionine = 2'-O-methylcytidine(34) in tRNA + S-adenosyl-L-homocysteine + H(+). (2) 5-carboxymethylaminomethyluridine(34) in tRNA(Leu) + S-adenosyl-L-methionine = 5-carboxymethylaminomethyl-2'-O-methyluridine(34) in tRNA(Leu) + S-adenosyl-L-homocysteine + H(+)
- TrmN6, tRNA1(Val) A37 N6-methylase TrmN6 (COG4123; EC 2.1.1.223): bsdtb5_RS00185 (WP_271714044.1, 247 aa), bsdtb5_RS21445 (WP_271713982.1, 556 aa)
  adenosine(37) in tRNA1(Val) + S-adenosyl-L-methionine = N(6)-methyladenosine(37) in tRNA1(Val) + S-adenosyl-L-homocysteine + H(+)
- TrmO, tRNA (Thr-GGU) A37 N6-methylase (COG1720; EC 2.1.1.-): bsdtb5_RS20015 (WP_271713719.1, 1162 aa)
- TrmR, tRNA 5-hydroxyU34 O-methylase TrmR/YrrM (COG4122; EC 2.1.1.-): bsdtb5_RS15125 (WP_271712813.1, 217 aa)
- Trm14, tRNA-G6 N2-methylase Trm14 (COG0116; EC 2.1.1.256): bsdtb5_RS04970 (WP_271714940.1, 386 aa)
  guanosine(6) in tRNA + S-adenosyl-L-methionine = N(2)-methylguanosine(6) in tRNA + S-adenosyl-L-homocysteine + H(+)
- TruA, tRNA-U38,U39,U40 pseudouridine synthase TruA (COG0101; EC 5.4.99.12): bsdtb5_RS01425 (WP_271714277.1, 247 aa), bsdtb5_RS16580 (WP_271713086.1, 246 aa), bsdtb5_RS20195 (WP_271713753.1, 245 aa)
  uridine(38/39/40) in tRNA = pseudouridine(38/39/40) in tRNA
- TruB, tRNA-U55 pseudouridine synthase TruB (COG0130; EC 5.4.99.25): bsdtb5_RS13915 (WP_271712582.1, 300 aa)
  uridine(55) in tRNA = pseudouridine(55) in tRNA
Not found in this genome: MiaE (COG4445), Pcc1 (COG2892), MnmC (COG4121), QueD (COG0720), CCA1 (COG1746), Cgi121 (COG1617), Gcd14 (COG2519), Pus10 (COG1258), SEN2 (COG1676), SelU (COG2603), Tan1 (COG1818), Thg1 (COG4021), TiaS (COG1571), TmcA (COG1444), Trl1 (COG5324), Trm5 (COG2520), Trm7 (COG0293), TrmFO (COG1206), TrmJ (COG0565), TrmY (COG1901), Trm1 (COG1867), Trm10 (COG2419), TruD (COG0585), Tyw1 (COG0731), Tyw3 (COG1590),  (COG2117)

Pathway or system: tRNA modification.
